5-phospho-alpha-D-ribose 1-diphosphate biosynthesis in Vibrio ichthyoenteri ATCC 700023

Class: Metabolic intermediate biosynthesis. Proteins placed by automatic annotation (unreviewed entries).

Sub-pathway: 5-phospho-alpha-D-ribose 1-diphosphate from D-ribose 5-phosphate (route I)
Step 1 of 1: ribose-phosphate diphosphokinase (EC 2.7.6.1). Genes: prs (VII00023_15876, F9RZW4)
  D-ribose 5-phosphate + ATP = 5-phospho-alpha-D-ribose 1-diphosphate + AMP + H(+) [RHEA:15609]

Not placed at a step:
Member: phosphopentomutase (EC 5.4.2.7). Genes: deoB (VII00023_13782, F9RWX0)
  2-deoxy-alpha-D-ribose 1-phosphate = 2-deoxy-D-ribose 5-phosphate [RHEA:27658]
  alpha-D-ribose 1-phosphate = D-ribose 5-phosphate [RHEA:18793]
